Target: TEX14
Organism: Homo sapiens
Evidence: text mining, prediction, high-throughput screens or automatic expansion of pathway diagrams; not curated as such by hand
Identifier: Q8IWB6
Protein name: Inactive serine/threonine-protein kinase TEX14

Text-mined or predicted regulation:
Transcription factors without a cited paper, each regulates transcription of TEX14: CEBPA, EGR1, EPAS1, ESR1, ETS1, FOS, FOXA1, FOXP1, GATA2, GATA3, MITF, PRDM14, SOX2, STAT1, TAL1, TFAP2C, TP53 [PAZAR, DoRothEA confidence D]; CTCF [ENCODE-proximal, PAZAR, DoRothEA confidence D]; E2F1, MYC [ENCODE-proximal]; ETV6, NCOA1, NCOA2, NCOA3 [ReMap, DoRothEA confidence D]